Organism: Actinopolyspora saharensis. Proteins placed by automatic annotation (unreviewed entries).

Member: glucosamine-1-phosphate N-acetyltransferase (EC 2.3.1.157); UDP-N-acetylglucosamine diphosphorylase (EC 2.7.7.23). Genes: glmU (SAMN04489718_3875, A0A1H1GTV7)
  alpha-D-glucosamine 1-phosphate + acetyl-CoA = N-acetyl-alpha-D-glucosamine 1-phosphate + CoA + H(+) [RHEA:13725]
  N-acetyl-alpha-D-glucosamine 1-phosphate + UTP + H(+) = UDP-N-acetyl-alpha-D-glucosamine + diphosphate [RHEA:13509]

Pathway: LPS lipid A biosynthesis (bacterial outer membrane biogenesis) in Actinopolyspora saharensis.
